A KEGG organism pathway
Organism: Helicobacter pylori 26695 (Prokaryotes > Bacteria > Campylobacterota > Helicobacter)
The steps and any description are KEGG's general ones. This genome's genes are matched to them by orthology.

## Reactions
* L-Leucine <=> 4-Methyl-2-oxopentanoate. L-Leucine + 2-Oxoglutarate <=> 4-Methyl-2-oxopentanoate + L-Glutamate (R01090, EC 2.6.1.42). Catalysed by branched-chain amino acid aminotransferase: C694_07600.
* Acetyl-CoA <=> Acetoacetyl-CoA. 2 Acetyl-CoA <=> CoA + Acetoacetyl-CoA (R00238, EC 2.3.1.9). Catalysed by acetyl-CoA C-acetyltransferase: C694_03555.
* Acetoacetate <=> Acetoacetyl-CoA. Succinyl-CoA + Acetoacetate <=> Succinate + Acetoacetyl-CoA (R00410, EC 2.8.3.5). Catalysed by 3-oxoacid CoA-transferase subunit A: C694_03560; 3-oxoacid CoA-transferase subunit B: C694_03565.
* L-Valine <=> 3-Methyl-2-oxobutanoic acid. L-Valine + 2-Oxoglutarate <=> 3-Methyl-2-oxobutanoic acid + L-Glutamate (R01214, EC 2.6.1.42). Catalysed by branched-chain amino acid aminotransferase: C694_07600.
* L-Isoleucine <=> (S)-3-Methyl-2-oxopentanoic acid. L-Isoleucine + 2-Oxoglutarate <=> (S)-3-Methyl-2-oxopentanoic acid + L-Glutamate (R02199, EC 2.6.1.42). Catalysed by branched-chain amino acid aminotransferase: C694_07600.

## Compounds on the reference map, across all species
Acetyl-CoA; Thiamin diphosphate; Succinyl-CoA; Propanoyl-CoA; L-Leucine; 3-Methyl-2-oxobutanoic acid; Acetoacetate; L-Valine; 4-Methyl-2-oxopentanoate; Acetoacetyl-CoA; 2-Methyl-3-oxopropanoate; (S)-3-Hydroxy-3-methylglutaryl-CoA; L-Isoleucine; 2-Methylpropanoyl-CoA; (S)-3-Methyl-2-oxopentanoic acid; (S)-Methylmalonyl-CoA; (R)-3-Amino-2-methylpropanoate; (R)-Methylmalonyl-CoA; Methylmalonate; 3-Methylbutanoyl-CoA; 3-Methylcrotonyl-CoA; 3-Methylglutaconyl-CoA; L-3-Aminoisobutanoate; 2-Methylacetoacetyl-CoA; 2-Methylbut-2-enoyl-CoA; 2-Methylprop-2-enoyl-CoA; (2S,3S)-3-Hydroxy-2-methylbutanoyl-CoA; Branched chain fatty acid; 3-Hydroxyisovaleryl-CoA; (S)-3-Hydroxyisobutyryl-CoA; (S)-3-Hydroxyisobutyrate; (S)-Methylmalonate semialdehyde; Enzyme N6-(lipoyl)lysine; Enzyme N6-(dihydrolipoyl)lysine; 3-Methyl-1-hydroxybutyl-ThPP; [Dihydrolipoyllysine-residue (2-methylpropanoyl)transferase] S-(3-methylbutanoyl)dihydrolipoyllysine; 2-Methyl-1-hydroxypropyl-ThPP; [Dihydrolipoyllysine-residue (2-methylpropanoyl)transferase] S-(2-methylpropanoyl)dihydrolipoyllysine; 2-Methyl-1-hydroxybutyl-ThPP; [Dihydrolipoyllysine-residue (2-methylpropanoyl)transferase] S-(2-methylbutanoyl)dihydrolipoyllysine; (S)-2-Methylbutanoyl-CoA; 3-Hydroxyisovalerate

Name of this pathway: Valine, leucine and isoleucine degradation - Helicobacter pylori 26695
KEGG pathway heo00280
Class: Metabolism > Amino acid metabolism

## Related pathways
* Citrate cycle (TCA cycle); Pyrimidine metabolism; Valine, leucine and isoleucine biosynthesis; Propanoate metabolism; Terpenoid backbone biosynthesis
